A KEGG organism pathway
Organism: Danio rerio (zebrafish) (Eukaryotes > Animals > Fishes > Cypriniformes)
Projected from a reference pathway through KEGG orthologs, so not all of it need apply to this organism.

Interactions and regulation
- ncbp1 binds ncbp2 and upf1.
- nudt21 binds cpsf6.
- clp1 binds pcf11.
- The complex of fip1l1b/fip1l1a + cpsf3 + cpsf2 + cpsf1 + cpsf4 binds the complex of wdr82 + ppp1cb group (ppp1cb, ppp1cab, ppp1cbl, ppp1caa, ppp1cc) + ssu72.
- nxf1b/nxf1a binds nxt2.
- sympk binds the complex of cstf1 + cstf2 + cstf3.
- msi2a group (msi2a, msi2b, msi1b, dazap1) binds pabpc4 group (pabpc4, pabpc1l, pabpc1b, pabpc1a).
- etf1b/etf1a binds the complex of upf1 + upf2 + upf3b/upf3a.
- The complex of upf1 + upf2 + upf3b/upf3a binds gspt1l/gspt1.
- gspt1l/gspt1 binds pabpc4 group.
- smg1 binds ppp2r2ba group (ppp2r2ba, ppp2r2ca, ppp2r5ca, ppp2r2ab, ppp2r5eb, ppp2r5ea, ppp2r3c, ppp2cab, ppp2r2d, ppp2cb, ppp2r5d, ppp2r1ba, ppp2r1bb, ppp2caa, ppp2r5cb, ppp2r2aa, ppp2r2bb, ppp2r2cb, ppp2r5b, ppp2r5a, ppp2r3a, ppp2r3b) and smg7.
- smg1 activates upf1 by phosphorylation and binding.
- smg7 binds smg5 and upf1.
- smg5 binds upf1.
- ppp2r2ba group binds smg5 and smg6.
- smg6 binds upf1.
- hbs1l binds pelo.

Genes
- ppp2r2ba (100001644): serine/threonine-protein phosphatase 2A regulatory subunit B [K04354]
- msi2a (100002680): RNA-binding protein Musashi [K14411]
- ppp2r2ca (100002802): serine/threonine-protein phosphatase 2A regulatory subunit B [K04354]
- ppp1cb (100003223): serine/threonine-protein phosphatase PP1-beta catalytic subunit [K06269; EC 3.1.3.16]
- magoh (100005893): protein mago nashi [K12877]
- ppp2r5ca (100005981): serine/threonine-protein phosphatase 2A 56 kDa regulatory subunit gamma isoform [K11584]
- smg6 (100334020): protein SMG6 [K11124; EC 3.1.-.-]
- ncbp1 (110440214): nuclear cap-binding protein subunit 1 [K12882]
- ncbp2 (192325): nuclear cap-binding protein subunit 2 [K12883]
- ddx19b (192339): ATP-dependent RNA helicase DDX19/DBP5 [K18655; EC 5.6.2.7]
- etf1b (266989): peptide chain release factor subunit 1 [K03265]
- cpsf4 (30203): cleavage and polyadenylation specificity factor subunit 4 [K14404]
- pabpc4 (321035): polyadenylate-binding protein 4 [K13126]
- wdr82 (321614): COMPASS component SWD2 [K14962]
- nxf1b (323865): nuclear RNA export factor 1 [K14284]
- cstf1 (324238): cleavage stimulation factor subunit 1 [K14406]
- hbs1l (324267): elongation factor 1 alpha-like protein [K14416]
- cpsf3 (324554): cleavage and polyadenylation specificity factor subunit 3 [K14403; EC 3.1.27.-]
- tardbpb (325052): TAR DNA-binding protein 43 [K23600]
- gspt1l (325284): peptide chain release factor subunit 3 [K03267]
- rnps1 (327020): RNA-binding protein with serine-rich domain 1 [K14325]
- cpsf6 (327069): cleavage and polyadenylation specificity factor subunit 6/7 [K14398]
- ppp2r2ab (327263): serine/threonine-protein phosphatase 2A regulatory subunit B [K04354]
- ppp1cab (327301): protein phosphatase 1, catalytic subunit, alpha isozyme B [K06269; EC 3.1.3.16]
- acin1b (327495): apoptotic chromatin condensation inducer in the nucleus [K12875]
- pabpc1l (327625): polyadenylate-binding protein 1-like isoform X1 [K13126]
- ppp1cbl (334597): protein phosphatase 1, catalytic subunit, beta isoform, like [K06269; EC 3.1.3.16]
- acin1a (368893): apoptotic chromatin condensation inducer in the nucleus [K12875]
- ppp2r5eb (373878): protein phosphatase 2, regulatory subunit B', epsilon isoform b [K11584]
- ppp2r5ea (373881): protein phosphatase 2, regulatory subunit B', epsilon isoform a [K11584]
- tardbpa (386630): TAR DNA-binding protein 43 [K23600]
- cstf2 (386806): cleavage stimulation factor subunit 2 [K14407]
- ppp2r3c (393100): serine/threonine-protein phosphatase 2A regulatory subunit B'' [K11583]
- pym1 (393566): partner of Y14 and mago [K14294]
- papolg (393593): poly(A) polymerase [K14376; EC 2.7.7.19]
- sap18 (393693): histone deacetylase complex subunit SAP18 [K14324]
- ssu72 (393701): RNA polymerase II subunit A C-terminal domain phosphatase SSU72 [K15544; EC 3.1.3.16]
- pabpc1b (393856): polyadenylate-binding protein 1B [K13126]
- ppp2cab (393885): serine/threonine-protein phosphatase 2A catalytic subunit alpha isoform [K04382; EC 3.1.3.16]
- ddx39b (393917): ATP-dependent RNA helicase UAP56/SUB2 [K12812; EC 5.6.2.7]
- upf3b (393929): regulator of nonsense transcripts 3 [K14328]
- eif4a3 (394053): ATP-dependent RNA helicase [K13025; EC 5.6.2.7]
- fus (394058): RNA-binding protein FUS [K13098]
- msi2b (394084): RNA-binding protein Musashi [K14411]
- nudt21 (394092): cleavage and polyadenylation specificity factor subunit 5 [K14397]
- pelo (394111): protein pelota [K06965]
- casc3 (403025): protein CASC3 [K14323]
- papola (404041): poly(A) polymerase [K14376; EC 2.7.7.19]
- rngtt (405803): mRNA-capping enzyme [K13917; EC 2.7.7.50, 3.6.1.74]
- ppp2r2d (405816): serine/threonine-protein phosphatase 2A regulatory subunit B [K04354]
- cstf3 (406326): cleavage stimulation factor subunit 3 [K14408]
- pabpn1 (406543): polyadenylate-binding protein 2 [K14396]
- ppp2cb (406582): serine/threonine-protein phosphatase 2A catalytic subunit beta isoform [K04382; EC 3.1.3.16]
- ppp2r5d (406610): serine/threonine-protein phosphatase 2A 56 kDa regulatory subunit delta isoform [K11584]
- ppp2r1ba (406685): protein phosphatase 2, regulatory subunit A, beta A [K03456]
- srrm1 (406751): serine/arginine repetitive matrix protein 1 [K13171]
- upf1 (406783): regulator of nonsense transcripts 1 [K14326; EC 5.6.2.5, 5.6.2.3]
- pnn (407733): pinin [K13114]
- ppp1caa (407980): protein phosphatase 1, catalytic subunit, alpha isozyme A [K06269; EC 3.1.3.16]
- cpsf1 (432372): cleavage and polyadenylation specificity factor subunit 1 [K14401]
- cpsf2 (436657): cleavage and polyadenylation specificity factor subunit 2 [K14402]
- gle1 (445408): nucleoporin GLE1 [K18723]
- gspt1 (445485): peptide chain release factor subunit 3 [K03267]
- ppp2r1bb (449548): serine/threonine-protein phosphatase 2A 65 kDa regulatory subunit A beta isoform [K03456]
- fip1l1b (450021): pre-mRNA 3'-end-processing factor FIP1 [K14405]
- pcf11 (492341): pre-mRNA cleavage complex 2 protein Pcf11 [K14400]
- rbm8a (503767): RNA-binding protein 8A [K12876]
- msi1b (541389): RNA-binding protein Musashi [K14411]
- ppp2caa (550585): protein phosphatase 2 catalytic subunit alpha A [K04382; EC 3.1.3.16]
- smg5 (553261): protein SMG5 [K11125]
- ppp2r5cb (557208): protein phosphatase 2, regulatory subunit B', gamma b isoform 1 [K11584]
- ppp2r2aa (558752): serine/threonine-protein phosphatase 2A regulatory subunit B [K04354]
- taf15 (558760): RNA-binding protein FUS [K13098]
- ppp2r2bb (558810): serine/threonine-protein phosphatase 2A regulatory subunit B [K04354]
- ppp2r2cb (559392): serine/threonine-protein phosphatase 2A regulatory subunit B [K04354]
- alyref (560127): Aly/REF export factor [K12881]
- dazap1 (561459): RNA-binding protein Musashi [K14411]
- fip1l1a (561900): pre-mRNA 3'-end-processing factor FIP1 [K14405]
- ppp2r5b (562282): serine/threonine-protein phosphatase 2A 56 kDa regulatory subunit beta isoform [K11584]
- ppp2r5a (562460): serine/threonine-protein phosphatase 2A 56 kDa regulatory subunit alpha isoform [K11584]
- rnmt (562801): mRNA (guanine-N7-)-methyltransferase [K00565; EC 2.1.1.56]
- etf1a (563172): peptide chain release factor subunit 1 [K03265]
- ddx19a (563448): ATP-dependent RNA helicase DDX19/DBP5 [K18655; EC 5.6.2.7]
- smg7 (565575): protein SMG7 [K14409]
- clp1 (565621): polyribonucleotide 5'-hydroxyl-kinase [K14399; EC 2.7.1.78]
- ppp2r3a (565849): serine/threonine-protein phosphatase 2A regulatory subunit B'' [K11583]
- ppp2r3b (566032): serine/threonine-protein phosphatase 2A regulatory subunit B'' [K11583]
- upf3a (566608): regulator of nonsense transcripts 3 [K14328]
- upf2 (569006): regulator of nonsense transcripts 2 [K14327]
- smg1 (569810): serine/threonine-protein kinase SMG1 [K08873; EC 2.7.11.1]
- sympk (570858): symplekin [K06100]
- ppp1cc (571753): serine/threonine-protein phosphatase PP1-gamma catalytic subunit A [K06269; EC 3.1.3.16]
- pabpc1a (606498): polyadenylate-binding protein 1A isoform X1 [K13126]
- nxf1a (751719): K14284 nuclear RNA export factor 1/2 [K14284]
- nxt2 (751738): NTF2-related export protein 1/2 [K14285]
- pabpn1l (796580): polyadenylate-binding protein 2 [K14396]

This pathway is mRNA surveillance pathway - Danio rerio (zebrafish).
KEGG pathway dre03015
Class: Genetic Information Processing > Translation

The mRNA surveillance pathway is a quality control mechanism that detects and degrades abnormal mRNAs. These pathways include nonsense-mediated mRNA decay (NMD), nonstop mRNA decay (NSD), and no-go decay (NGD). NMD is a mechanism that eliminates mRNAs containing premature translation-termination codons (PTCs). In vertebrates, PTCs trigger efficient NMD when located upstream of an exon junction complex (EJC). Upf3, together with Upf1 and Upf2, may signal the presence of the PTC to the 5'end of the transcript, resulting in decapping and rapid exonucleolytic digestion of the mRNA. In the NSD pathway, which targets mRNAs lacking termination codons, the ribosome is believed to translate through the 3' untranslated region and stall at the end of the poly(A) tail. NSD involves an eRF3-like protein, Ski7p, which is hypothesized to bind the empty A site of the ribosome and recruit the exosome to degrade the mRNA from the 3' end. NGD targets mRNAs with stalls in translation elongation for endonucleolytic cleavage in a process involving the Dom34 and Hbs1 proteins.
